Pentose phosphate pathway in Rhizobium lusitanum P1 7
Subsystem of EMBL GEMs Rhizobium lusitanum P1 7, a genome-scale metabolic model of Rhizobium lusitanum P1 7. It holds 12 reactions and 19 genes.
The model file names no subsystems; reactions are grouped by the subsystem or pathway that their identifiers have in BiGG, VMH, KEGG or MetaCyc, so a group may be only a fragment of its pathway.

1. Sedoheptulose 1,7-bisphosphate D-glyceraldehyde-3-phosphate-lyase, EC 4.1.2.13
   Sedoheptulose 1,7-bisphosphate <=> Dihydroxyacetone phosphate + D-Erythrose 4-phosphate  (cytosol)
   Genes: WP_092577642.1

2. Transaldolase, EC 2.2.1.2
   Glyceraldehyde 3-phosphate + Sedoheptulose 7-phosphate <=> D-Erythrose 4-phosphate + D-Fructose 6-phosphate  (cytosol)
   Genes: WP_037200087.1

3. Transketolase, EC 2.2.1.1
   D-Erythrose 4-phosphate + D-Xylulose 5-phosphate <=> D-Fructose 6-phosphate + Glyceraldehyde 3-phosphate  (cytosol)
   Genes: WP_037196469.1 or WP_051264138.1 or WP_092574330.1 or (WP_037199477.1 and WP_037199479.1)

4. Transketolase, EC 2.2.1.1
   Alpha-D-Ribose 5-phosphate + D-Xylulose 5-phosphate <=> Glyceraldehyde 3-phosphate + Sedoheptulose 7-phosphate  (cytosol)
   Genes: WP_037196469.1 or WP_051264138.1 or WP_092574330.1 or (WP_037199477.1 and WP_037199479.1)

5. Beta-D-Glucose-6-phosphate NADP+ 1-oxoreductase, EC 1.1.1.49
   Nicotinamide adenine dinucleotide phosphate + Beta D glucose 6 phosphate => 6-phospho-D-glucono-1,5-lactone + H+ + Nicotinamide adenine dinucleotide phosphate - reduced  (cytosol)
   Genes: WP_037199044.1 or WP_047638844.1

6. Glucose 6-phosphate dehydrogenase, EC 1.1.1.49
   D-Glucose 6-phosphate + Nicotinamide adenine dinucleotide phosphate <=> 6-phospho-D-glucono-1,5-lactone + H+ + Nicotinamide adenine dinucleotide phosphate - reduced  (cytosol)
   Genes: WP_037199044.1 or WP_047638844.1

7. 6-phosphogluconolactonase, EC 3.1.1.31
   6-phospho-D-glucono-1,5-lactone + H2O => 6-Phospho-D-gluconate + H+  (cytosol)
   Genes: WP_037199152.1 or WP_047640443.1

8. 6-phosphogluconate dehydratase, EC 4.2.1.12
   6-Phospho-D-gluconate => 2-Dehydro-3-deoxy-D-gluconate 6-phosphate + H2O  (cytosol)
   Genes: WP_092572991.1

9. 2-dehydro-3-deoxy-phosphogluconate aldolase, EC 4.1.2.55
   2-Dehydro-3-deoxy-D-gluconate 6-phosphate => Glyceraldehyde 3-phosphate + Pyruvate  (cytosol)
   Genes: WP_037196320.1

10. Phosphogluconate dehydrogenase, EC 1.1.1.44
   6-Phospho-D-gluconate + Nicotinamide adenine dinucleotide phosphate => CO2 + Nicotinamide adenine dinucleotide phosphate - reduced + D-Ribulose 5-phosphate  (cytosol)
   Genes: WP_037202181.1 or WP_037202419.1

11. Ribulose 5-phosphate 3-epimerase, EC 5.1.3.1
   D-Ribulose 5-phosphate <=> D-Xylulose 5-phosphate  (cytosol)
   Genes: WP_037200240.1 or WP_047556618.1

12. Ribose-5-phosphate isomerase, EC 5.3.1.6
   Alpha-D-Ribose 5-phosphate <=> D-Ribulose 5-phosphate  (cytosol)
   Genes: WP_013984669.1 or WP_037202443.1